A KEGG organism pathway
Organism: Pseudomonas nanhaiensis (Prokaryotes > Bacteria > other Gammaproteobacteria > Halopseudomonas)
Projected from a reference pathway through KEGG orthologs, so not all of it need apply to this organism.
Only part of this genome's gene assignments is listed here.

Reactions
- Acrylamide => Acrylic acid. Acrylic acid + Ammonia <=> Acrylamide + H2O (R05551, EC 3.5.1.4). Catalysed by amidase: KEM63_03520, KEM63_15585.
- 2-Phenylacetamide => Phenylacetic acid. 2-Phenylacetamide + H2O <=> Phenylacetic acid + Ammonia (R02540, EC 3.5.1.4). Catalysed by amidase: KEM63_03520, KEM63_15585.

This pathway is Styrene degradation - Pseudomonas nanhaiensis.
KEGG pathway pnn00643
Class: Metabolism > Xenobiotics biodegradation and metabolism
